DNA replication in Phytophthora ramorum

Class: Genetic information processing. Proteins placed by automatic annotation (unreviewed entries).

Member: ribonucleoside-diphosphate reductase (EC 1.17.4.1). Genes: Phyra71935 (H3GA16)
  a 2'-deoxyribonucleoside 5'-diphosphate + [thioredoxin]-disulfide + H2O = a ribonucleoside 5'-diphosphate + [thioredoxin]-dithiol [RHEA:23252]
